# DNA replication - Erythrobacter mangrovi
KEGG pathway emv03030
Organism: Erythrobacter mangrovi (Prokaryotes > Bacteria > Alphaproteobacteria > Erythrobacter)
Genes are placed on KEGG's reference pathway by orthology. The organism may not use every step.
Only part of this genome's gene assignments is listed here.
Class: Genetic Information Processing > Replication and repair

Genes:
  ligA (HQR01_10475): NAD-dependent DNA ligase LigA [K01972; EC 6.5.1.2]
  HQR01_13835: replicative DNA helicase [K02314; EC 5.6.2.3]
  HQR01_09070: DNA primase [K02316; EC 2.7.7.101]
  polA (HQR01_06800): DNA polymerase I [K02335; EC 2.7.7.7]
  dnaE (HQR01_10245): DNA polymerase III subunit alpha [K02337; EC 2.7.7.7]
  HQR01_10645: DNA polymerase III subunit beta [K02338; EC 2.7.7.7]
  HQR01_02525: DNA polymerase III subunit chi [K02339; EC 2.7.7.7]
  HQR01_04975: DNA polymerase III subunit delta [K02340; EC 2.7.7.7]
  HQR01_09590: DNA polymerase III subunit delta' [K02341; EC 2.7.7.7]
  dnaQ (HQR01_05665): DNA polymerase III subunit epsilon [K02342; EC 2.7.7.7]
  HQR01_07240: DNA polymerase III subunit gamma/tau [K02343; EC 2.7.7.7]
  ssb (HQR01_02910): single-stranded DNA-binding protein [K03111]
  HQR01_07700: single-stranded DNA-binding protein [K03111]
  HQR01_07750: single-stranded DNA-binding protein [K03111]
  rnhA (HQR01_01645): ribonuclease HI [K03469; EC 3.1.26.4]
  HQR01_00860: ribonuclease HII [K03470; EC 3.1.26.4]
